Pathway: O-Antigen nucleotide sugar biosynthesis - Streptococcus pneumoniae INV200 (serotype 14)
KEGG pathway snv00541
Organism: Streptococcus pneumoniae INV200 (serotype 14) (Prokaryotes > Bacteria > Bacilli > Streptococcus)
Projected from a reference pathway through KEGG orthologs, so not all of it need apply to this organism.
Class: Metabolism > Glycan biosynthesis and metabolism

The O-antigen is a repetitive glycan polymer with a repeat unit of two to six sugar residues, and comprises the outermost and immunogenic domain of the lipopolysaccharide (map00540). Most of the sugar residues are derived from nucleotide sugars and the genes for their biosynthesis seem to be well conserved among Gram-negative bacterial species. They include UDP-sugars synthesized from Glc-1P via UDP-Glc or from GlcNAc-1P via UDP-GlcNAc, GDP-sugars synthesized from Fru-6P via GDP-Man, and dTDP-sugars and CDP-sugars synthesized from Glc-1P via dTDP-Glc and CDP-Glc, respectively. CMP-sugars are also synthesized from UDP-GlcNAc. The O-antigen nucleotide sugar biosynthesis genes often form gene clusters with glycosyltransferase genes and other processing genes such as for translocation and polymerization.

## Reactions
- UDP-N-acetyl-alpha-D-glucosamine => UDP-2-acetamido-4-dehydro-2,6-dideoxyglucose. UDP-N-acetyl-alpha-D-glucosamine <=> UDP-2-acetamido-4-dehydro-2,6-dideoxyglucose + H2O (R10266, EC 4.2.1.135). Catalysed by UDP-N-acetylglucosamine 4,6-dehydratase: SPNINV200_00920.
- D-Glucose 1-phosphate <=> UDP-glucose. UTP + D-Glucose 1-phosphate <=> Diphosphate + UDP-glucose (R00289, EC 2.7.7.9). Catalysed by UTP--glucose-1-phosphate uridylyltransferase: hasC (SPNINV200_19040).
- N-Acetyl-alpha-D-glucosamine 1-phosphate => UDP-N-acetyl-alpha-D-glucosamine. UTP + N-Acetyl-alpha-D-glucosamine 1-phosphate <=> Diphosphate + UDP-N-acetyl-alpha-D-glucosamine (R00416, EC 2.7.7.23). Catalysed by bifunctional UDP-N-acetylglucosamine pyrophosphorylase / glucosamine-1-phosphate N-acetyltransferase: gcaD (SPNINV200_09080).

## Other genes on the map
- galE (SPNINV200_14390): UDP-glucose 4-epimerase [K01784; EC 5.1.3.2]
- SPNINV200_16870: putative UDP-glucose 4-epimerase [K01784; EC 5.1.3.2]
- pmi (SPNINV200_06500): mannose-6-phosphate isomerase [K01809; EC 5.3.1.8]

## Compounds on the reference map, across all species
UDP-glucose; UDP-N-acetyl-alpha-D-glucosamine; UDP-alpha-D-galactose; D-Fructose 6-phosphate; GDP-mannose; D-Glucose 1-phosphate; CMP-N-acetylneuraminate; UDP-glucuronate; UDP-N-acetyl-D-galactosamine; N-Acetylneuraminate; D-Mannose 6-phosphate; GDP-L-fucose; CDP-glucose; UDP-D-galacturonate; D-Mannose 1-phosphate; N-Acetyl-D-mannosamine; dTDP-4-dehydro-beta-L-rhamnose; dTDP-glucose; UDP-N-acetyl-D-mannosamine; CDP-4-dehydro-6-deoxy-D-glucose; GDP-4-dehydro-6-deoxy-D-mannose; CDP-abequose; UDP-L-iduronate; GDP-6-deoxy-D-talose; GDP-6-deoxy-D-mannose; dTDP-6-deoxy-beta-L-talose; dTDP-L-rhamnose; CDP-3,6-dideoxy-D-glucose; CDP-3,6-dideoxy-D-mannose; UDP-alpha-D-galactofuranose; dTDP-4-amino-4,6-dideoxy-D-glucose; CDP-4-dehydro-3,6-dideoxy-D-glucose; dTDP-4-amino-4,6-dideoxy-D-galactose; N-Acetyl-alpha-D-glucosamine 1-phosphate; UDP-N-acetyl-2-amino-2-deoxy-D-glucuronate; UDP-2-acetamido-4-dehydro-2,6-dideoxyglucose; UDP-2-acetamido-4-amino-2,4,6-trideoxy-alpha-D-glucose; dTDP-4-acetamido-4,6-dideoxy-D-glucose; UDP-N-acetyl-D-mannosaminouronate; dTDP-D-fucose; dTDP-4-oxo-6-deoxy-D-glucose; dTDP-3-oxo-6-deoxy-D-glucose; dTDP-3-amino-3,6-dideoxy-D-glucose; UDP-N-acetyl-D-galactosaminuronic acid; CDP-4-dehydro-3,6-dideoxy-D-glucose epimer; CDP-ascarylose; UDP-2,3-diacetamido-2,3-dideoxy-alpha-D-glucuronate; UDP-2,3-diacetamido-2,3-dideoxy-alpha-D-mannuronate; UDP-2-acetamido-2,6-dideoxy-beta-L-arabino-hexos-4-ulose; dTDP-3-amino-3,6-dideoxy-alpha-D-galactopyranose; dTDP-3-dehydro-6-deoxy-alpha-D-galactopyranose; UDP-4-amino-4,6-dideoxy-N-acetyl-beta-L-altrosamine; UDP-2,4-bis(acetamido)-2,4,6-trideoxy-beta-L-altropyranose; 2,4-Bis(acetamido)-2,4,6-trideoxy-beta-L-altropyranose; Pseudaminic acid; CMP-pseudaminic acid; dTDP-3-acetamido-3,6-dideoxy-alpha-D-galactopyranose; UDP-2-acetamido-3-amino-2,3-dideoxy-alpha-D-glucuronate; UDP-2-acetamido-2-deoxy-alpha-D-ribo-hex-3-uluronate; dTDP-4-acetamido-4,6-dideoxy-alpha-D-galactose; GDP-4-dehydro-3,6-dideoxy-alpha-D-mannose; GDP-beta-L-colitose; GDP-4-amino-4,6-dideoxy-alpha-D-mannose; GDP-4-acetamido-4,6-dideoxy-alpha-D-mannose; dTDP-alpha-D-fucofuranose; UDP-2-acetamido-2,6-dideoxy-beta-L-talose; UDP-2-acetamido-2,6-dideoxy-beta-L-lyxo-4-hexulose; UDP-N-acetyl-beta-L-fucosamine; UDP-2-acetamido-2-deoxy-alpha-D-galacturonamide; UDP-2,3-dideoxy-2-acetamido-3-acetamidino-alpha-D-mannuronic acid; UDP-2-acetamido-4-(D-alanylamino)-2,4,6-trideoxy-alpha-D-glucopyranose; UDP-2-acetamido-4-(D-alanylamino)-2,4,6-trideoxy-alpha-D-mannopyranose; 2-Acetamido-4-(D-alanylamino)-2,4,6-trideoxy-D-mannopyranose; 5-N-Acetyl-7-N-(D-alanyl)-legionaminic acid; CMP-5-N-acetyl-7-N-(D-alanyl)-legionaminic acid; UDP-2,4-diacetamido-2,4,6-trideoxy-beta-L-idose; UDP-2,4-diacetamido-2,4,6-trideoxy-beta-L-gulose; 2,4-Diacetamido-2,4,6-trideoxy-beta-L-gulose; 5,7-Diacetamido-3,5,7,9-tetradeoxy-L-glycero-D-galacto-non-2-ulosonic acid; CMP-5,7-diacetamido-3,5,7,9-tetradeoxy-L-glycero-D-galacto-non-2-ulosonic acid; dTDP-3-acetamido-3,6-dideoxy-alpha-D-glucose; UDP-2-acetamido-2,6-dideoxy-beta-L-mannose; UDP-2-acetamido-2,6-dideoxy-beta-L-glucose; UDP-2-acetamido-2,6-dideoxy-alpha-D-galactose; UDP-2-acetamido-2,6-dideoxy-alpha-D-glucose; UDP-2,6-dideoxy-2-acetamidino-beta-L-galactose; UDP-4-amino-4,6-dideoxy-N-acetyl-beta-L-idosamine; GDP-N-formyl-alpha-D-perosamine; UDP-2-acetamido-4-amino-2,4,6-trideoxy-D-galactose; UDP-2-acetamido-2-deoxy-L-altruronic acid

## Modules complete in this genome
- UDP-D-FucNAc4N biosynthesis, UDP-GlcNAc => UDP-D-FucNAc4N (M01037)

## Related pathways
- Amino sugar and nucleotide sugar metabolism
